Disease: Curly Hair-Ankyloblepharon-Nail Dysplasia Syndrome
Species: Mus musculus
Database: Rat Genome Database disease ontology annotations
Identifier: DOID:9008620
Synonyms: CHANDS; CHAND syndrome
Parent terms: is a syndrome; is a hair disease; is a eyelid disease; is a Malformed Nails
Evidence codes: ISO sequence orthology

Genes annotated directly (1):
- Ripk4 (receptor-interacting serine-threonine kinase 4): ISO from OMIM; ISO from ClinVar PMID:25741868
